DTDP-L-rhamnose biosynthesis in Candidatus Frankia alpina

Class: Carbohydrate biosynthesis. Proteins placed by automatic annotation (unreviewed entries).

Other members. Genes: rfbD (E7Y31_11765, A0A4S5EPV9)
